# Arginine and proline metabolism - Halomonas huangheensis
KEGG pathway hhu00330
Organism: Halomonas huangheensis (Prokaryotes > Bacteria > other Gammaproteobacteria > Halomonas)
Derived from the reference map by orthology, which does not show that the pathway is active here.
Class: Metabolism > Amino acid metabolism

## Proline biosynthesis, glutamate => proline (module M00015, complete in this genome)
Step 1: L-Glutamate => L-Glutamyl 5-phosphate. ATP + L-Glutamate <=> ADP + L-Glutamyl 5-phosphate (R00239, EC 2.7.2.11). Catalysed by glutamate 5-kinase: AR456_02355.
Step 2: L-Glutamyl 5-phosphate => L-Glutamate 5-semialdehyde. L-Glutamate 5-semialdehyde + Orthophosphate + NADP+ <=> L-Glutamyl 5-phosphate + NADPH + H+ (R03313, EC 1.2.1.41). Catalysed by glutamate-5-semialdehyde dehydrogenase: AR456_11825.
Step 3: L-Glutamate 5-semialdehyde <=> (S)-1-Pyrroline-5-carboxylate. L-Glutamate 5-semialdehyde <=> (S)-1-Pyrroline-5-carboxylate + H2O (R03314). Non-enzymatic.
Step 4: (S)-1-Pyrroline-5-carboxylate <=> L-Proline. L-Proline + NADP+ <=> (S)-1-Pyrroline-5-carboxylate + NADPH + H+ (R01251, EC 1.5.1.2). Catalysed by pyrroline-5-carboxylate reductase: AR456_19170.

## Proline degradation, proline => glutamate (module M00970, complete in this genome)
Step 1: L-Proline => (S)-1-Pyrroline-5-carboxylate. L-Proline + Quinone <=> (S)-1-Pyrroline-5-carboxylate + Hydroquinone (R01253, EC 1.5.5.2). Catalysed by RHH-type transcriptional regulator, proline utilization regulon repressor / proline dehydrogenase / delta 1-pyrroline-5-carboxylate dehydrogenase: AR456_12995.
Step 2: (S)-1-Pyrroline-5-carboxylate <=> L-Glutamate 5-semialdehyde. L-Glutamate 5-semialdehyde <=> (S)-1-Pyrroline-5-carboxylate + H2O (R03314). Non-enzymatic.
Step 3: L-Glutamate 5-semialdehyde => L-Glutamate. L-Glutamate 5-semialdehyde + NADP+ + H2O <=> L-Glutamate + NADPH + H+ (R13148, EC 1.2.1.88). Catalysed by RHH-type transcriptional regulator, proline utilization regulon repressor / proline dehydrogenase / delta 1-pyrroline-5-carboxylate dehydrogenase: AR456_12995.

## Arginine succinyltransferase pathway, arginine => glutamate (module M00879, partly present)
Step 1: L-Arginine => N2-Succinyl-L-arginine. Succinyl-CoA + L-Arginine <=> CoA + N2-Succinyl-L-arginine (R00832, EC 2.3.1.109). Catalysed by arginine N-succinyltransferase: AR456_16210, AR456_16215.
Step 2: N2-Succinyl-L-arginine => N2-Succinyl-L-ornithine. N2-Succinyl-L-arginine + 2 H2O <=> N2-Succinyl-L-ornithine + CO2 + 2 Ammonia (R04189, EC 3.5.3.23). Catalysed by succinylarginine dihydrolase: AR456_16200.
Step 3: N2-Succinyl-L-ornithine => N-Succinyl-L-glutamate 5-semialdehyde. Reaction R04217. No gene is listed for this step.
Step 4: N-Succinyl-L-glutamate 5-semialdehyde => N-Succinyl-L-glutamate. N-Succinyl-L-glutamate 5-semialdehyde + NAD+ + H2O <=> N-Succinyl-L-glutamate + NADH + H+ (R05049, EC 1.2.1.71). Catalysed by succinylglutamic semialdehyde dehydrogenase: astD (AR456_16205).
Step 5: N-Succinyl-L-glutamate => L-Glutamate. N-Succinyl-L-glutamate + H2O <=> L-Glutamate + Succinate (R00411, EC 3.5.1.96). Catalysed by succinylglutamate desuccinylase: AR456_03965.

## GABA biosynthesis, prokaryotes, putrescine => GABA (module M00136, partly present)
Step 1: Putrescine => gamma-L-Glutamylputrescine. Reaction R07414. No gene is listed for this step.
Step 2: gamma-L-Glutamylputrescine => gamma-Glutamyl-gamma-aminobutyraldehyde. gamma-L-Glutamylputrescine + H2O + Oxygen <=> gamma-Glutamyl-gamma-aminobutyraldehyde + Ammonia + Hydrogen peroxide (R07415, EC 1.4.3.-). Catalysed by gamma-glutamylputrescine oxidase: AR456_12345, AR456_12380, AR456_13895.
Step 3: gamma-Glutamyl-gamma-aminobutyraldehyde => 4-(L-gamma-Glutamylamino)butanoate. gamma-Glutamyl-gamma-aminobutyraldehyde + NAD+ + H2O <=> 4-(L-gamma-Glutamylamino)butanoate + NADH + H+ (R07417, EC 1.2.1.99). Catalysed by 4-(gamma-glutamylamino)butanal dehydrogenase: AR456_06385. Alternatively: gamma-Glutamyl-gamma-aminobutyraldehyde + NADP+ + H2O <=> 4-(L-gamma-Glutamylamino)butanoate + NADPH + H+ (R07418, EC 1.2.1.99). Catalysed by 4-(gamma-glutamylamino)butanal dehydrogenase: AR456_06385.
Step 4: 4-(L-gamma-Glutamylamino)butanoate => 4-Aminobutanoate. Reaction R07419. No gene is listed for this step.

## Further reactions
L-Arginine => Agmatine. L-Arginine <=> Agmatine + CO2 (R00566, EC 4.1.1.19). Catalysed by arginine decarboxylase: AR456_18050.
N4-Acetylaminobutanal => 4-Acetamidobutanoate. N4-Acetylaminobutanal + NAD+ + H2O <=> 4-Acetamidobutanoate + NADH + H+ (R05050, EC 1.2.1.3). Catalysed by aldehyde dehydrogenase (NAD+): AR456_16045, AR456_12545.
(S)-1-Pyrroline-5-carboxylate <=> L-Proline. L-Proline + NAD+ <=> (S)-1-Pyrroline-5-carboxylate + NADH + H+ (R01248, EC 1.5.1.2). Catalysed by pyrroline-5-carboxylate reductase: AR456_19170.
4-Guanidinobutanamide => 4-Guanidinobutanoate. 4-Guanidinobutanamide + H2O <=> 4-Guanidinobutanoate + Ammonia (R03180, EC 3.5.1.4). Catalysed by amidase: AR456_17105.
4-Guanidinobutanoate <=> 4-Aminobutanoate. 4-Guanidinobutanoate + H2O <=> 4-Aminobutanoate + Urea (R01990, EC 3.5.3.7). Catalysed by guanidinobutyrase: AR456_02145.
L-Arginine => 5-Guanidino-2-oxopentanoate. L-Arginine + Pyruvate <=> 5-Guanidino-2-oxopentanoate + L-Alanine (R08197, EC 2.6.1.84). Catalysed by arginine:pyruvate transaminase: AR456_09240.
4-Guanidinobutanal => 4-Guanidinobutanoate. 4-Guanidinobutanal + NAD+ + H2O <=> 4-Guanidinobutanoate + NADH + H+ (R03177, EC 1.2.1.54). Catalysed by 4-guanidinobutyraldehyde dehydrogenase / NAD-dependent aldehyde dehydrogenase: AR456_12110.
Agmatine => N-Carbamoylputrescine. Agmatine + H2O <=> N-Carbamoylputrescine + Ammonia (R01416, EC 3.5.3.12). Catalysed by agmatine deiminase: AR456_17075.
N-Carbamoylputrescine => Putrescine. N-Carbamoylputrescine + H2O <=> Putrescine + CO2 + Ammonia (R01152, EC 3.5.1.53). Catalysed by N-carbamoylputrescine amidase: AR456_07550, AR456_15310.
4-Aminobutyraldehyde => 4-Aminobutanoate. 4-Aminobutyraldehyde + NADP+ + H2O <=> 4-Aminobutanoate + NADPH + H+ (R01986, EC 1.2.1.3). Catalysed by aldehyde dehydrogenase (NAD+): AR456_16045, AR456_12545.
4-Aminobutyraldehyde => 4-Aminobutanoate. 4-Aminobutyraldehyde + NAD+ + H2O <=> 4-Aminobutanoate + NADH + H+ (R02549, EC 1.2.1.3, 1.2.1.-). Catalysed by aldehyde dehydrogenase (NAD+): AR456_16045, AR456_12545; 4-guanidinobutyraldehyde dehydrogenase / NAD-dependent aldehyde dehydrogenase: AR456_12110.
Putrescine => 4-Aminobutyraldehyde. Putrescine + Pyruvate <=> 4-Aminobutyraldehyde + L-Alanine (R08714, EC 2.6.1.113). Catalysed by putrescine---pyruvate transaminase: AR456_12115.
Carboxyspermidine => Spermidine. Carboxyspermidine <=> Spermidine + CO2 (R09081, EC 4.1.1.96). Catalysed by carboxynorspermidine decarboxylase: AR456_14410.
L-Glutamate 5-semialdehyde => L-Glutamate. L-Glutamate 5-semialdehyde + NAD+ + H2O <=> L-Glutamate + NADH + H+ (R00245, EC 1.2.1.88). Catalysed by RHH-type transcriptional regulator, proline utilization regulon repressor / proline dehydrogenase / delta 1-pyrroline-5-carboxylate dehydrogenase: AR456_12995.
(S)-1-Pyrroline-5-carboxylate => L-Glutamate. (S)-1-Pyrroline-5-carboxylate + NAD+ + 2 H2O <=> L-Glutamate + NADH + H+ (R00707, EC 1.2.1.88). Catalysed by RHH-type transcriptional regulator, proline utilization regulon repressor / proline dehydrogenase / delta 1-pyrroline-5-carboxylate dehydrogenase: AR456_12995.
L-1-Pyrroline-3-hydroxy-5-carboxylate => Hydroxyproline. Hydroxyproline + NAD+ <=> L-1-Pyrroline-3-hydroxy-5-carboxylate + NADH + H+ (R03291, EC 1.5.1.2). Catalysed by pyrroline-5-carboxylate reductase: AR456_19170.
L-1-Pyrroline-3-hydroxy-5-carboxylate => Hydroxyproline. Hydroxyproline + NADP+ <=> L-1-Pyrroline-3-hydroxy-5-carboxylate + NADPH + H+ (R03293, EC 1.5.1.2). Catalysed by pyrroline-5-carboxylate reductase: AR456_19170.
L-4-Hydroxyglutamate semialdehyde => L-erythro-4-Hydroxyglutamate. L-erythro-4-Hydroxyglutamate + NADH + H+ <=> L-4-Hydroxyglutamate semialdehyde + NAD+ + H2O (R05051, EC 1.2.1.88). Catalysed by RHH-type transcriptional regulator, proline utilization regulon repressor / proline dehydrogenase / delta 1-pyrroline-5-carboxylate dehydrogenase: AR456_12995.
L-erythro-4-Hydroxyglutamate => (4R)-4-Hydroxy-2-oxoglutarate. L-erythro-4-Hydroxyglutamate + 2-Oxoglutarate <=> (4R)-4-Hydroxy-2-oxoglutarate + L-Glutamate (R05052, EC 2.6.1.1). Catalysed by aspartate aminotransferase: AR456_08340.
L-1-Pyrroline-3-hydroxy-5-carboxylate => L-erythro-4-Hydroxyglutamate. L-1-Pyrroline-3-hydroxy-5-carboxylate + NAD+ + 2 H2O <=> L-erythro-4-Hydroxyglutamate + NADH + H+ (R04444, EC 1.2.1.88). Catalysed by RHH-type transcriptional regulator, proline utilization regulon repressor / proline dehydrogenase / delta 1-pyrroline-5-carboxylate dehydrogenase: AR456_12995.
L-1-Pyrroline-3-hydroxy-5-carboxylate => L-erythro-4-Hydroxyglutamate. L-1-Pyrroline-3-hydroxy-5-carboxylate + NADP+ + 2 H2O <=> L-erythro-4-Hydroxyglutamate + NADPH + H+ (R04445, EC 1.2.1.88). Catalysed by RHH-type transcriptional regulator, proline utilization regulon repressor / proline dehydrogenase / delta 1-pyrroline-5-carboxylate dehydrogenase: AR456_12995.
Peptide => L-Proline. Peptide + H2O <=> L-Proline + Peptide (R00135, EC 3.4.11.5). Catalysed by proline iminopeptidase: AR456_18415.
trans-3-Hydroxy-L-proline => 1-Pyrroline-2-carboxylate. trans-3-Hydroxy-L-proline <=> 1-Pyrroline-2-carboxylate + H2O (R04374, EC 4.2.1.77). Catalysed by trans-L-3-hydroxyproline dehydratase: AR456_08180.
Carboxynorspermidine => Norspermidine. Carboxynorspermidine <=> Norspermidine + CO2 (R09082, EC 4.1.1.96). Catalysed by carboxynorspermidine decarboxylase: AR456_14410.

## Modules complete in this genome
Proline biosynthesis, glutamate => proline (M00015)
Proline degradation, proline => glutamate (M00970)
